Organism: Caldithrix abyssi DSM 13497 LF13, genome GCF_001886815.1 (Other_Bacteria); 13 of 16 orthologous groups of one pathway present.

- GltA, Citrate synthase (COG0372; EC 2.3.3.16): Cabys_RS00110 (WP_006927567.1, 435 aa)
- AcnA, Aconitase A (COG1048; EC 4.2.1.3): Cabys_RS00385 (WP_006927507.1, 755 aa), Cabys_RS02690 (WP_044281142.1, 657 aa)
- IcdM, Isocitrate dehydrogenase (COG2838; EC 1.1.1.42): Cabys_RS08280 (WP_006929881.1, 743 aa)
- LeuB, Isocitrate dehydrogenase (COG0473; EC 1.1.1.42): Cabys_RS12295 (WP_006930855.1, 395 aa), Cabys_RS14945 (WP_006926955.1, 365 aa), Cabys_RS17600 (WP_006928033.1, 341 aa)
- SucA, 2-oxoglutarate dehydrogenase complex, dehydrogenase (E1) component (COG0567; EC 1.2.4.2): Cabys_RS08890 (WP_006930002.1, 899 aa)
- SucD, Succinyl-CoA synthetase, alpha subunit (COG0074; EC 6.2.1.5): Cabys_RS16125 (WP_006927219.1, 293 aa)
- SucC, Succinyl-CoA synthetase, beta subunit (COG0045; EC 6.2.1.5): Cabys_RS16130 (WP_006927220.1, 386 aa)
- SdhA, Succinate dehydrogenase, flavoprotein subunit (COG1053; EC 1.3.5.1): Cabys_RS18975 (WP_006927722.1, 636 aa)
- SdhB/FrdB, Succinate dehydrogenase, Fe-S protein subunit (COG0479; EC 1.3.5.1): Cabys_RS18980 (WP_006927721.1, 251 aa)
- TtdA, Fumarate hydratase class I, N-terminal domain (COG1951; EC 4.2.1.2): Cabys_RS20370 (WP_006927408.1, 289 aa)
- FumA, Fumarate hydratase class I, C-terminal domain (COG1838; EC 4.2.1.2): Cabys_RS20365 (WP_006927409.1, 194 aa)
- FumC, Fumarase hydratase, class II (COG0114; EC 4.2.1.2): Cabys_RS00790 (WP_006927410.1, 461 aa)
- Mdh, Malate dehydrogenase (COG0039; EC 1.1.1.37): Cabys_RS03240 (WP_006928715.1, 316 aa), Cabys_RS17925 (WP_006927964.1, 318 aa)
Not found in this genome: AcnB (COG1049), Icd (COG0538), AllD (COG2055)

Pathway or system: TCA cycle.
